Organism: Marchantia polymorpha
Source: MapMan bin assignment (PLAZA 5.0)

Metal chelator transporter (3):
Mapoly0119s0050, Mapoly0028s0012, Mapoly0109s0035

Metal chelator transporter (1):
Mapoly0150s0019

Phosphate transporter (1):
Mapoly0094s0020

MapMan bin: Solute transport > carrier-mediated transport > MFS superfamily > DHA-1 family
Identifier: 24.2.2.2
Parent bin: Solute transport > carrier-mediated transport > MFS superfamily
Child terms with annotated genes: Solute transport > carrier-mediated transport > MFS superfamily > DHA-1 family > metal chelator transporter (ZIF/TOM) (3); Solute transport > carrier-mediated transport > MFS superfamily > DHA-1 family > metal chelator transporter (TCR) (1); Solute transport > carrier-mediated transport > MFS superfamily > DHA-1 family > phosphate transporter (PHT5) (1)
